One subsystem of EMBL GEMs Hydrogenovibrio marinus DSM 11271, a genome-scale metabolic model of Hydrogenovibrio marinus DSM 11271: 5 reactions.
The model file names no subsystems; reactions are grouped by the subsystem or pathway that their identifiers have in BiGG, VMH, KEGG or MetaCyc, so a group may be only a fragment of its pathway.

1. FAO10
   ATP + 9 Coenzyme A + 7 Flavin adenine dinucleotide oxidized + 8 H2O + 8 Nicotinamide adenine dinucleotide + Octadecenoate (n-C18:1) => 9 Acetyl-CoA + AMP + 7 Flavin adenine dinucleotide reduced + 8 H+ + 8 Nicotinamide adenine dinucleotide - reduced + Diphosphate  (cytosol)

2. PLIPA1E160, EC 3.1.1.32
   H2O + Phosphatidylethanolamine (dihexadecanoyl, n-C16:0) => 2-Acyl-sn-glycero-3-phosphoethanolamine (n-C16:0) + H+ + Hexadecanoate (n-C16:0)  (cytosol)

3. Fatty acid oxidation (n-C16:0)
   ATP + 8 Coenzyme A + 7 Flavin adenine dinucleotide oxidized + 7 H2O + Hexadecanoate (n-C16:0) + 7 Nicotinamide adenine dinucleotide => 8 Acetyl-CoA + AMP + 7 Flavin adenine dinucleotide reduced + 7 H+ + 7 Nicotinamide adenine dinucleotide - reduced + Diphosphate  (cytosol)

4. PLIPA1E180, EC 3.1.1.32
   H2O + Phosphatidylethanolamine (dioctadecanoyl, n-C18:0) => 2-Acyl-sn-glycero-3-phosphoethanolamine (n-C18:0) + H+ + Octadecanoate (n-C18:0)  (cytosol)

5. Fatty acid oxidation (octadecanoate)
   ATP + 9 Coenzyme A + 8 Flavin adenine dinucleotide oxidized + 8 H2O + 8 Nicotinamide adenine dinucleotide + Octadecanoate (n-C18:0) => 9 Acetyl-CoA + AMP + 8 Flavin adenine dinucleotide reduced + 8 H+ + 8 Nicotinamide adenine dinucleotide - reduced + Diphosphate  (cytosol)

Subsystem: Fatty Acid Metabolism